A KEGG organism pathway
Organism: Streptococcus toyakuensis (Prokaryotes > Bacteria > Bacilli > Streptococcus)
Projected from a reference pathway through KEGG orthologs, so not all of it need apply to this organism.

Reactions
- 1D-myo-Inositol 3-phosphate => myo-Inositol. 1D-myo-Inositol 3-phosphate + H2O <=> myo-Inositol + Orthophosphate (R01187, EC 3.1.3.25). Catalysed by myo-inositol-1(or 4)-monophosphatase: STYK_06630.
- Inositol 1-phosphate => myo-Inositol. Inositol 1-phosphate + H2O <=> myo-Inositol + Orthophosphate (R01185, EC 3.1.3.25). Catalysed by myo-inositol-1(or 4)-monophosphatase: STYK_06630.
- Glycerone phosphate => D-Glyceraldehyde 3-phosphate. D-Glyceraldehyde 3-phosphate <=> Glycerone phosphate (R01015, EC 5.3.1.1). Catalysed by triosephosphate isomerase (TIM): tpiA (STYK_15000).
- myo-Inositol 4-phosphate => myo-Inositol. myo-Inositol 4-phosphate + H2O <=> myo-Inositol + Orthophosphate (R01186, EC 3.1.3.25). Catalysed by myo-inositol-1(or 4)-monophosphatase: STYK_06630.

The pathway described above: Inositol phosphate metabolism - Streptococcus toyakuensis
KEGG pathway stoy00562
Class: Metabolism > Carbohydrate metabolism
